TCA cycle in Methanosarcina acetivorans C2A

Genome GCF_000007345.1 (Euryarchaeota); 7 of 16 orthologous groups present.

- GltA, Citrate synthase (COG0372; EC 2.3.3.16): MA_RS01330 (WP_011020307.1, 355 aa)
- AcnA, Aconitase A (COG1048; EC 4.2.1.3): MA_RS01335 (WP_011020308.1, 933 aa)
- LeuB, Isocitrate dehydrogenase (COG0473; EC 1.1.1.42): MA_RS01080 (WP_011020259.1, 375 aa), MA_RS19530 (WP_011023652.1, 331 aa), MA_RS22270 (WP_011024146.1, 342 aa)
- TtdA, Fumarate hydratase class I, N-terminal domain (COG1951; EC 4.2.1.2): MA_RS12985 (WP_048065423.1, 280 aa)
- FumA, Fumarate hydratase class I, C-terminal domain (COG1838; EC 4.2.1.2): MA_RS12990 (WP_011022469.1, 196 aa)
- FumC, Fumarase hydratase, class II (COG0114; EC 4.2.1.2): MA_RS05225 (WP_226990844.1, 484 aa)
- Mdh, Malate dehydrogenase (COG0039; EC 1.1.1.37): MA_RS04265 (WP_011020863.1, 307 aa)
Not found in this genome: AcnB (COG1049), Icd (COG0538), IcdM (COG2838), SucA (COG0567), SucD (COG0074), SucC (COG0045), SdhA (COG1053), SdhB/FrdB (COG0479), AllD (COG2055)
